L-arginine biosynthesis in Candidatus Wolbachia massiliensis

Class: Amino-acid biosynthesis. Proteins placed by automatic annotation (unreviewed entries).

Sub-pathway: carbamoyl phosphate from bicarbonate
Step 1 of 1: carbamoyl-phosphate synthase (glutamine-hydrolyzing) (EC 6.3.5.5); carbamoyl-phosphate synthase (ammonia) (EC 6.3.4.16). Genes: carB (ID128_03510, A0A7L7YL01)
  hydrogencarbonate + L-glutamine + 2 ATP + H2O = carbamoyl phosphate + L-glutamate + 2 ADP + phosphate + 2 H(+) [RHEA:18633]
  hydrogencarbonate + NH4(+) + 2 ATP = carbamoyl phosphate + 2 ADP + phosphate + 2 H(+) [RHEA:18029]
